Protoporphyrin-IX biosynthesis in Streptomyces cellostaticus

Class: Porphyrin-containing compound metabolism. Proteins placed by automatic annotation (unreviewed entries).

Sub-pathway: 5-aminolevulinate from L-glutamyl-tRNA(Glu)
Step 1 of 2: glutamyl-tRNA reductase (EC 1.2.1.70). Genes: hemA (AQI88_09570, A0A101NNX4)
  (S)-4-amino-5-oxopentanoate + tRNA(Glu) + NADP(+) = L-glutamyl-tRNA(Glu) + NADPH + H(+) [RHEA:12344]
Step 2 of 2: glutamate-1-semialdehyde 2,1-aminomutase (EC 5.4.3.8). Genes: hemL (AQI88_09900, A0A101NPM1)
  (S)-4-amino-5-oxopentanoate = 5-aminolevulinate [RHEA:14265]

Sub-pathway: coproporphyrinogen-III from 5-aminolevulinate
Step 1 of 4: porphobilinogen synthase (EC 4.2.1.24). Genes: AQI88_09590 (A0A101NNZ0)
  2 5-aminolevulinate = porphobilinogen + 2 H2O + H(+) [RHEA:24064]
Step 4 of 4: uroporphyrinogen decarboxylase (EC 4.1.1.37). Genes: hemE (AQI88_15015, A0A101NMH2), hemE (AQI88_13580, A0A101NMN0)
  uroporphyrinogen III + 4 H(+) = coproporphyrinogen III + 4 CO2 [RHEA:19865]
